7-cyano-7-deazaguanine biosynthesis in Acinetobacter baumannii AB0057

Class: Purine metabolism. Proteins placed by automatic annotation (unreviewed entries).

Member: 6-carboxytetrahydropterin synthase (EC 4.1.2.50). Genes: AB57_1811 (A0A7U3Y6I3)
  7,8-dihydroneopterin 3'-triphosphate + H2O = 6-carboxy-5,6,7,8-tetrahydropterin + triphosphate + acetaldehyde + 2 H(+) [RHEA:27966]
Member: 7-carboxy-7-deazaguanine synthase (EC 4.3.99.3). Genes: queE (AB57_2981, A0A7U3Y8J8)
  6-carboxy-5,6,7,8-tetrahydropterin + H(+) = 7-carboxy-7-carbaguanine + NH4(+) [RHEA:27974]
Member: 7-cyano-7-deazaguanine synthase (EC 6.3.4.20). Genes: queC (AB57_2982, A0A7U4DHJ4)
  7-carboxy-7-carbaguanine + NH4(+) + 2 ATP = 7-cyano-7-carbaguanine + 2 AMP + 2 diphosphate + 2 H(+) [RHEA:27982]
